Organism: Metarhizium brunneum. Proteins placed by automatic annotation (unreviewed entries).

Sub-pathway: L-alpha-aminoadipate from 2-oxoglutarate
Step 1 of 5: homocitrate synthase (EC 2.3.3.14). Genes: lys1_2 (G6M90_00g044230, A0A7D5YZ47)
  acetyl-CoA + 2-oxoglutarate + H2O = (2R)-homocitrate + CoA + H(+) [RHEA:12929]
Step 3 of 5: homoaconitate hydratase (EC 4.2.1.36). Genes: LYS4_0 (G6M90_00g032630, A0A7D5UWK7)
  (2R,3S)-homoisocitrate = cis-homoaconitate + H2O [RHEA:15485]

Sub-pathway: L-lysine from L-alpha-aminoadipate (fungal route)
Step 1 of 3: L-aminoadipate-semialdehyde dehydrogenase (EC 1.2.1.31); L-2-aminoadipate reductase (EC 1.2.1.95). Genes: lys2 (G6M90_00g089790, A0A7D5YWQ5)
  (S)-2-amino-6-oxohexanoate + NADP(+) + H2O = L-2-aminoadipate + NADPH + 2 H(+) [RHEA:12304]
  (S)-2-amino-6-oxohexanoate + NAD(+) + H2O = L-2-aminoadipate + NADH + 2 H(+) [RHEA:12308]
  (S)-2-amino-6-oxohexanoate + AMP + diphosphate + NADP(+) = L-2-aminoadipate + NADPH + ATP + H(+) [RHEA:46936]
Step 3 of 3: saccharopine dehydrogenase (NAD(+), L-lysine-forming) (EC 1.5.1.7). Genes: lys3 (G6M90_00g015430, A0A7D5UT89)
  L-saccharopine + NAD(+) + H2O = L-lysine + 2-oxoglutarate + NADH + H(+) [RHEA:12440]

Pathway: L-lysine biosynthesis via AAA pathway (amino-acid biosynthesis) in Metarhizium brunneum.
